Lysine metabolism in Sinorhizobium medicae WSM419
Subsystem of EMBL GEMs Sinorhizobium medicae WSM419, a genome-scale metabolic model of Sinorhizobium medicae WSM419. It holds 16 reactions and 12 genes.
The model file names no subsystems; reactions are grouped by the subsystem or pathway that their identifiers have in BiGG, VMH, KEGG or MetaCyc, so a group may be only a fragment of its pathway.

reaction | equation | compartment | EC | gene rule | PMID
LYSMO: Lysine oxygenase | L-Lysine + O2 -> CO2 + H+ + H2O + 5-Aminopentanamide | cytosol | 1.13.12.2 | - | -
APENTAMAH | H2O + 5-Aminopentanamide -> 5-Aminopentanoate + Ammonia | cytosol | 3.5.1.30 | YP_001328072.1 | -
APTNAT: 5-aminopentanoate:2-oxoglutarate aminotransferase | 2-Oxoglutarate + 5-Aminopentanoate <-> L-Glutamate + 5-Oxopentanoate | cytosol | 2.6.1.48 | YP_001314044.1 | -
AATA: 2 aminoadipate transaminase | L-Glutamate + 2 Oxoadipate <-> 2-Oxoglutarate + L 2 Aminoadipate | cytosol | 2.6.1.39 | - | -
DLYSOXGAT: D Lysine2 oxoglutarate aminotransferase | 2-Oxoglutarate + D-Lysine <-> D-Glutamate + 6-Amino-2-oxohexanoate | cytosol | - | - | -
AOXHEXCYCL: PPD2CSPp spontaneous cyclization reaction | 6-Amino-2-oxohexanoate <-> H2O + Delta1-Piperideine-2-carboxylate | cytosol | - | - | -
1PPDCRc: L PipecolateNADP 2 oxidoreductase | H+ + Nicotinamide adenine dinucleotide phosphate - reduced + Delta1-Piperideine-2-carboxylate -> Nicotinamide adenine dinucleotide phosphate + L-Pipecolate | cytosol | 1.5.1.21 | YP_001312615.1 | -
LPCOXc: L Pipecolateoxygen 1 6 oxidoreductase | O2 + L-Pipecolate -> H+ + Hydrogen peroxide + 2,3,4,5-Tetrahydropyridine-2-carboxylate | cytosol | 1.5.3.7 | YP_001327794.1 | -
AADSACYCL: AAPSAS | H+ + H2O + 2,3,4,5-Tetrahydropyridine-2-carboxylate <-> L 2 Aminoadipate 6 semialdehyde | cytosol | 1.2.1.31, 1.4.1.18 | - | -
AASAD3: L-aminoadipate-semialdehyde dehydrogenase (NADH) | H2O + Nicotinamide adenine dinucleotide + L 2 Aminoadipate 6 semialdehyde -> 2 H+ + Nicotinamide adenine dinucleotide - reduced + L 2 Aminoadipate | cytosol | 1.2.1.31 | YP_001328818.1 | -
OXPTNDH: Glutarate-semialdehyde:NAD+ oxidoreductase | H2O + Nicotinamide adenine dinucleotide + 5-Oxopentanoate -> 2 H+ + Nicotinamide adenine dinucleotide - reduced + Glutarate | cytosol | 1.2.1.20 | YP_001327296.1 or YP_001327797.1 or YP_001328881.1 | -
GLCOAS: Glutaryl-CoA synthetase | ATP + Coenzyme A + Glutarate -> ADP + Phosphate + Glutaryl-CoA | cytosol | 6.2.1.6 | YP_001328606.1 | -
GLUTCOADHc: Glutaryl-CoA dehydrogenase (citosol) | Flavin adenine dinucleotide oxidized + H+ + Glutaryl-CoA -> Crotonoyl-CoA + CO2 + Flavin adenine dinucleotide reduced | cytosol | 1.3.99.7 | YP_001313401.1 | -
LYSRC: Lysine racemase | L-Lysine <-> D-Lysine | cytosol | 5.1.1.9 | - | -
OXOADLR: 2 Oxoadipatelipoamde 2 oxidoreductase decarboxylating and acceptor succinylating | H+ + 2 Oxoadipate + Lipoamide -> CO2 + S-Glutaryldihydrolipoamide | cytosol | 1.2.4.2 | YP_001328604.1 | -
GLCOASYNT: Glutaryl CoAdihydrolipoamide S succinyltransferase | Coenzyme A + S-Glutaryldihydrolipoamide -> Dihydrolipoamide + Glutaryl-CoA | cytosol | 2.3.1.61 | YP_001328605.1 | -